Biotin biosynthesis in Aedoeadaptatus nemausensis

Class: Cofactor biosynthesis. Proteins placed by automatic annotation (unreviewed entries).

Sub-pathway: biotin from 7,8-diaminononanoate
Step 2 of 2: biotin synthase (EC 2.8.1.6). Genes: bioB (PEPNEM18_00955, A0A6V6Y3N6)
  (4R,5S)-dethiobiotin + (sulfur carrier)-SH + 2 reduced [2Fe-2S]-[ferredoxin] + 2 S-adenosyl-L-methionine = (sulfur carrier)-H + biotin + 2 5'-deoxyadenosine + 2 L-methionine + 2 oxidized [2Fe-2S]-[ferredoxin] [RHEA:22060]
